# One carbon pool by folate - Natrinema longum
KEGG pathway hlo00670
Organism: Natrinema longum (Prokaryotes > Archaea > Methanobacteriota > Natrinema)
The steps and any description are KEGG's general ones. This genome's genes are matched to them by orthology.
Class: Metabolism > Metabolism of cofactors and vitamins

[C1-unit interconversion, prokaryotes (module M00140, partly present)]
1) Tetrahydrofolate <=> 5,10-Methylenetetrahydrofolate. 5,10-Methylenetetrahydrofolate + Glycine + H2O <=> Tetrahydrofolate + L-Serine (R00945, EC 2.1.2.1). Catalysed by glycine hydroxymethyltransferase: J0X27_02700.
2) 5,10-Methylenetetrahydrofolate <=> 5,10-Methenyltetrahydrofolate. 5,10-Methylenetetrahydrofolate + NADP+ <=> 5,10-Methenyltetrahydrofolate + NADPH (R01220, EC 1.5.1.5). Catalysed by methylenetetrahydrofolate dehydrogenase (NADP+) / methenyltetrahydrofolate cyclohydrolase: folD (J0X27_02690).
3) 5,10-Methenyltetrahydrofolate <=> 10-Formyltetrahydrofolate. 5,10-Methenyltetrahydrofolate + H2O <=> 10-Formyltetrahydrofolate + H+ (R01655, EC 3.5.4.9). Catalysed by methylenetetrahydrofolate dehydrogenase (NADP+) / methenyltetrahydrofolate cyclohydrolase: folD.
4) 10-Formyltetrahydrofolate <=> Tetrahydrofolate. Reaction R00943. No gene is listed for this step.

[Methionine degradation (module M00035, partly present)]
1) L-Methionine => S-Adenosyl-L-methionine. Orthophosphate + Diphosphate + S-Adenosyl-L-methionine <=> ATP + L-Methionine + H2O (R00177, EC 2.5.1.6). Catalysed by S-adenosylmethionine synthetase: J0X27_15700.
2) S-Adenosyl-L-methionine => S-Adenosyl-L-homocysteine. Reaction R04858. No gene is listed for this step.
3) S-Adenosyl-L-homocysteine => L-Homocysteine. S-Adenosyl-L-homocysteine + H2O <=> Adenosine + L-Homocysteine (R00192, EC 3.13.2.1). Catalysed by adenosylhomocysteinase: J0X27_09830.
4) L-Serine + L-Homocysteine => L-Cystathionine. Reaction R01290. No gene is listed for this step.

[Further reactions]
- Tetrahydrofolate <=> 5,10-Methylenetetrahydrofolate. [Protein]-S8-aminomethyldihydrolipoyllysine + Tetrahydrofolate <=> Dihydrolipoylprotein + 5,10-Methylenetetrahydrofolate + Ammonia (R04125, EC 2.1.2.10). Catalysed by glycine cleavage system T protein (aminomethyltransferase): gcvT (J0X27_00175), J0X27_06905.
- 5,10-Methylenetetrahydrofolate <=> Dihydrofolate. dUMP + 5,10-Methylenetetrahydrofolate <=> Dihydrofolate + dTMP (R02101, EC 2.1.1.45). Catalysed by thymidylate synthase: thyA (J0X27_02635).
- Dihydrofolate <=> Tetrahydrofolate. Tetrahydrofolate + NAD+ <=> Dihydrofolate + NADH + H+ (R00936, EC 1.5.1.3). Catalysed by dihydrofolate reductase: J0X27_02630.
- Dihydrofolate <=> Tetrahydrofolate. Tetrahydrofolate + NADP+ <=> Dihydrofolate + NADPH + H+ (R00939, EC 1.5.1.3). Catalysed by dihydrofolate reductase: J0X27_02630.
- 5,10-Methenyltetrahydrofolate => Folinic acid. Folinic acid <=> 5,10-Methenyltetrahydrofolate + H2O (R02300, EC 2.1.2.10). Catalysed by glycine cleavage system T protein (aminomethyltransferase): gcvT, J0X27_06905.
- Folinic acid => 5,10-Methenyltetrahydrofolate. ATP + Folinic acid + H+ <=> ADP + Orthophosphate + 5,10-Methenyltetrahydrofolate (R02301, EC 6.3.3.2). Catalysed by 5-formyltetrahydrofolate cyclo-ligase: J0X27_06675.
- 5,10-Methenyltetrahydrofolate => Tetrahydrofolate. 5'-Phosphoribosylglycinamide + 5,10-Methenyltetrahydrofolate + H2O <=> 5'-Phosphoribosyl-N-formylglycinamide + Tetrahydrofolate (R04326, EC 2.1.2.2). Catalysed by phosphoribosylglycinamide/phosphoribosylaminoimidazolecarboxamide formyltransferase: purH (J0X27_10090).
- 10-Formyltetrahydrofolate => Tetrahydrofolate. 10-Formyltetrahydrofolate + H2O <=> Formate + Tetrahydrofolate (R00944, EC 3.5.1.10). Catalysed by formyltetrahydrofolate deformylase: J0X27_03130.
- 10-Formyltetrahydrofolate <=> Tetrahydrofolate. 10-Formyltetrahydrofolate + 5'-Phosphoribosylglycinamide <=> Tetrahydrofolate + 5'-Phosphoribosyl-N-formylglycinamide (R04325, EC 2.1.2.2). Catalysed by phosphoribosylglycinamide/phosphoribosylaminoimidazolecarboxamide formyltransferase: purH.
- 10-Formyltetrahydrofolate <=> Tetrahydrofolate. 10-Formyltetrahydrofolate + 1-(5'-Phosphoribosyl)-5-amino-4-imidazolecarboxamide <=> Tetrahydrofolate + 1-(5'-Phosphoribosyl)-5-formamido-4-imidazolecarboxamide (R04560, EC 2.1.2.3). Catalysed by phosphoribosylglycinamide/phosphoribosylaminoimidazolecarboxamide formyltransferase: purH.
- Folate => Tetrahydrofolate. Tetrahydrofolate + 2 NAD+ <=> Folate + 2 NADH + 2 H+ (R00937, EC 1.5.1.3). Catalysed by dihydrofolate reductase: J0X27_02630.
- Folate => Tetrahydrofolate. Tetrahydrofolate + 2 NADP+ <=> Folate + 2 NADPH + 2 H+ (R00940, EC 1.5.1.3). Catalysed by dihydrofolate reductase: J0X27_02630.
- Folate <=> Dihydrofolate. Dihydrofolate + NAD+ <=> Folate + NADH + H+ (R02235, EC 1.5.1.3). Catalysed by dihydrofolate reductase: J0X27_02630.
- Folate <=> Dihydrofolate. Dihydrofolate + NADP+ <=> Folate + NADPH + H+ (R02236, EC 1.5.1.3). Catalysed by dihydrofolate reductase: J0X27_02630.

[Other genes on the map]
- gcvPA (J0X27_00105): aminomethyl-transferring glycine dehydrogenase subunit GcvPA [K00282; EC 1.4.4.2]
- gcvPB (J0X27_00100): aminomethyl-transferring glycine dehydrogenase subunit GcvPB [K00283; EC 1.4.4.2]
- lpdA (J0X27_07820): dihydrolipoyl dehydrogenase [K00382; EC 1.8.1.4]
- gcvH (J0X27_00180): glycine cleavage system protein GcvH [K02437]

[Modules complete in this genome]
- Glycine cleavage system (M00621)
